AGORA2 Neisseria sicca VK64: Purine synthesis
Organism: Neisseria sicca VK64
11 reactions and 10 genes.
Reactions are grouped by the subsystem they have in other AGORA2 strains.

reaction | equation | compartment | EC | gene rule | PMID
adenylsuccinate lyase | N6-(1,2-Dicarboxyethyl)-AMP <-> AMP + Fumarate | cytoplasm | 4.3.2.2 | HMPREF1051_RS07280 | -
adenylosuccinate lyase | (S)-2-[5-Amino-1-(5-phospho-D-ribosyl)imidazole-4-carboxamido]succinate <-> 5-Amino-1-(5-Phospho-D-ribosyl)imidazole-4-carboxamide + Fumarate | cytoplasm | 4.3.2.2 | HMPREF1051_RS07280 | -
Phosphoribosylaminoimidazolecarboxamide Formyltransferase | 10-Formyltetrahydrofolate + 5-Amino-1-(5-Phospho-D-ribosyl)imidazole-4-carboxamide <-> 5-Formamido-1-(5-phospho-D-ribosyl)imidazole-4-carboxamide + 5,6,7,8-Tetrahydrofolate | cytoplasm | 2.1.2.3 | HMPREF1051_RS04935 and HMPREF1051_RS04935 | -
IMP Cyclohydrolase | H2O + IMP <-> 5-Formamido-1-(5-phospho-D-ribosyl)imidazole-4-carboxamide | cytoplasm | 2.1.2.3, 3.5.4.10 | HMPREF1051_RS04935 and HMPREF1051_RS04935 | -
Glutamine Phosphoribosyldiphosphate Amidotransferase | L-glutamine + H2O + 5-Phospho-alpha-D-ribose 1-diphosphate -> L-glutamate + Diphosphate + 5-Phospho-beta-D-ribosylamine | cytoplasm | 2.4.2.14 | HMPREF1051_RS12455 | -
phosphoribosylglycinamide synthetase | ATP + Glycine + 5-Phospho-beta-D-ribosylamine -> ADP + N1-(5-Phospho-D-ribosyl)glycinamide + H+ + phosphate | cytoplasm | 6.3.4.13 | HMPREF1051_RS12320 | -
phosphoribosylglycinamide formyltransferase, irreversible | 10-Formyltetrahydrofolate + N1-(5-Phospho-D-ribosyl)glycinamide -> N2-Formyl-N1-(5-phospho-D-ribosyl)glycinamide + H+ + 5,6,7,8-Tetrahydrofolate | cytoplasm | 2.1.2.2 | HMPREF1051_RS10180 | -
Phosphoribosylformylglycinamidine Synthase | ATP + N2-Formyl-N1-(5-phospho-D-ribosyl)glycinamide + L-glutamine + H2O -> ADP + 2-(Formamido)-N1-(5-phospho-D-ribosyl)acetamidine + L-glutamate + H+ + phosphate | cytoplasm | 6.3.5.3 | HMPREF1051_RS10110 and unknown gene and HMPREF1051_RS10110 | -
phosphoribosylaminoimidazole synthase | ATP + 2-(Formamido)-N1-(5-phospho-D-ribosyl)acetamidine -> ADP + 5-amino-1-(5-phospho-D-ribosyl)imidazole + 2 H+ + phosphate | cytoplasm | 6.3.3.1 | HMPREF1051_RS02755 | -
Phosphoribosylaminoimidazole carboxylase | 5-amino-1-(5-phospho-D-ribosyl)imidazole + ATP + Bicarbonate -> 5-amino-1-(5-phospho-D-ribosyl)imidazole-4-carboxylate + ADP + H+ + phosphate | cytoplasm | 4.1.1.21 | HMPREF1051_RS02720 and HMPREF1051_RS08200 | -
phosphoribosylaminoimidazolesuccinocarboxamide synthase | 5-amino-1-(5-phospho-D-ribosyl)imidazole-4-carboxylate + L-aspartate + ATP -> (S)-2-[5-Amino-1-(5-phospho-D-ribosyl)imidazole-4-carboxamido]succinate + ADP + H+ + phosphate | cytoplasm | 6.3.2.6 | HMPREF1051_RS06770 | -